Mugineic acid biosynthesis

Organism: Oryza officinalis
Source: Plant Reactome R-OOF-9025754

Inferred computationally, by protein orthology, from the curated rice pathway; names of forms and residue numbers follow that pathway's proteins.

Parent pathway: Response to iron deficiency

Steps:

(1) Synthesis of SAM
L-Met + H2O + ATP => PPi + AdoMet + Pi
Compartment: cytosol
Enzyme or catalyst: Homologues of SAM Synthase, methionine adenosyltransferase activity (EC 2.5.1.6)
Where:
  L-Met = L-methionine zwitterion
  AdoMet = S-adenosyl-L-methionine zwitterion
  Homologues of SAM Synthase = any of OfLcomp12874_c1_seq1, OfLcomp66667_c0_seq1, OfLcomp12874_c1_seq2, OfLcomp719_c0_seq3, OfLcomp719_c0_seq1, OfLcomp32635_c0_seq1, OfLcomp719_c0_seq2

Members (7): OfLcomp12874_c1_seq1, OfLcomp12874_c1_seq2, OfLcomp32635_c0_seq1, OfLcomp66667_c0_seq1, OfLcomp719_c0_seq1, OfLcomp719_c0_seq2, OfLcomp719_c0_seq3